A KEGG organism pathway
Organism: Ruminiclostridium cellulolyticum (Prokaryotes > Bacteria > Clostridia > Ruminiclostridium)
Genes are placed on KEGG's reference pathway by orthology. The organism may not use every step.

Reaction sequence 1
(1) L-Glutamate => L-Glutamyl 5-phosphate. ATP + L-Glutamate <=> ADP + L-Glutamyl 5-phosphate (R00239, EC 2.7.2.11). Catalysed by glutamate 5-kinase: Ccel_2877.
(2) L-Glutamyl 5-phosphate => L-Glutamate 5-semialdehyde. L-Glutamate 5-semialdehyde + Orthophosphate + NADP+ <=> L-Glutamyl 5-phosphate + NADPH + H+ (R03313, EC 1.2.1.41). Catalysed by glutamate-5-semialdehyde dehydrogenase: Ccel_2594.
(3) L-Glutamate 5-semialdehyde <=> (S)-1-Pyrroline-5-carboxylate. L-Glutamate 5-semialdehyde <=> (S)-1-Pyrroline-5-carboxylate + H2O (R03314). Non-enzymatic.
(4) (S)-1-Pyrroline-5-carboxylate <=> L-Proline. L-Proline + NADP+ <=> (S)-1-Pyrroline-5-carboxylate + NADPH + H+ (R01251, EC 1.5.1.2). Catalysed by pyrroline-5-carboxylate reductase: Ccel_1755.

Reaction sequence 2 (genes listed for only part of it)
(1) L-Arginine => Agmatine. L-Arginine <=> Agmatine + CO2 (R00566, EC 4.1.1.19). Catalysed by arginine decarboxylase: Ccel_1119, Ccel_0425.
(2) Agmatine => Putrescine. Agmatine + H2O <=> Putrescine + Urea (R01157, EC 3.5.3.11). Catalysed by agmatinase: Ccel_2434.
(3) New starting compound: S-Adenosyl-L-methionine => S-Adenosylmethioninamine. S-Adenosyl-L-methionine + H+ <=> S-Adenosylmethioninamine + CO2 (R00178, EC 4.1.1.50). Catalysed by S-adenosylmethionine decarboxylase: Ccel_1092.
(4) S-Adenosylmethioninamine + Putrescine => Spermidine. Reaction R01920. No gene is listed for this step.

Further reactions
N-Acetylputrescine => N4-Acetylaminobutanal. N-Acetylputrescine + H2O + Oxygen <=> N4-Acetylaminobutanal + Ammonia + Hydrogen peroxide (R04025, EC 1.4.3.4). Catalysed by monoamine oxidase: Ccel_1778.
(S)-1-Pyrroline-5-carboxylate <=> L-Proline. L-Proline + NAD+ <=> (S)-1-Pyrroline-5-carboxylate + NADH + H+ (R01248, EC 1.5.1.2). Catalysed by pyrroline-5-carboxylate reductase: Ccel_1755.
4-Guanidinobutanamide => 4-Guanidinobutanoate. 4-Guanidinobutanamide + H2O <=> 4-Guanidinobutanoate + Ammonia (R03180, EC 3.5.1.4). Catalysed by amidase: Ccel_2653.
Carboxyspermidine => Spermidine. Carboxyspermidine <=> Spermidine + CO2 (R09081, EC 4.1.1.96). Catalysed by carboxynorspermidine decarboxylase: Ccel_1129.
N1-[(S)-3-amino-3-carboxypropyl]agmatine => N1-(3-Aminopropyl)agmatine. N1-[(S)-3-amino-3-carboxypropyl]agmatine <=> N1-(3-Aminopropyl)agmatine + CO2 (R13284, EC 4.1.1.127). Catalysed by carboxyaminopropylagmatine decarboxylase: Ccel_1129.
Creatinine => N-Methylhydantoin. Creatinine + H2O <=> N-Methylhydantoin + Ammonia (R02922, EC 3.5.4.21). Catalysed by cytosine/creatinine deaminase: Ccel_0909.
L-1-Pyrroline-3-hydroxy-5-carboxylate => Hydroxyproline. Hydroxyproline + NAD+ <=> L-1-Pyrroline-3-hydroxy-5-carboxylate + NADH + H+ (R03291, EC 1.5.1.2). Catalysed by pyrroline-5-carboxylate reductase: Ccel_1755.
L-1-Pyrroline-3-hydroxy-5-carboxylate => Hydroxyproline. Hydroxyproline + NADP+ <=> L-1-Pyrroline-3-hydroxy-5-carboxylate + NADPH + H+ (R03293, EC 1.5.1.2). Catalysed by pyrroline-5-carboxylate reductase: Ccel_1755.
L-erythro-4-Hydroxyglutamate => (4R)-4-Hydroxy-2-oxoglutarate. L-erythro-4-Hydroxyglutamate + 2-Oxoglutarate <=> (4R)-4-Hydroxy-2-oxoglutarate + L-Glutamate (R05052, EC 2.6.1.1). Catalysed by aspartate aminotransferase: Ccel_1965.
Carboxynorspermidine => Norspermidine. Carboxynorspermidine <=> Norspermidine + CO2 (R09082, EC 4.1.1.96). Catalysed by carboxynorspermidine decarboxylase: Ccel_1129.

The pathway described above: Arginine and proline metabolism - Ruminiclostridium cellulolyticum
KEGG pathway cce00330
Class: Metabolism > Amino acid metabolism

Modules complete in this genome
Proline biosynthesis, glutamate => proline (M00015)
